MapMan bin: Photosynthesis > photophosphorylation > linear electron flow > ferredoxin electron carrier activities > NADP-reduction-targeted ferredoxin (Fd)
Species: Malus domestica
Database: MapMan bin assignment (PLAZA 5.0)
Identifier: 1.1.5.1.1
Parent bin: Photosynthesis > photophosphorylation > linear electron flow > ferredoxin electron carrier activities

Genes assigned to this bin (4):
- MD00G1075500
- MD03G1144300
- MD08G1236800
- MD15G1428700
